Acarbose and validamycin biosynthesis - Mycobacterium lacus
KEGG pathway mlj00525
Organism: Mycobacterium lacus (Prokaryotes > Bacteria > Actinomycetota > Mycobacterium)
The steps and any description are KEGG's general ones. This genome's genes are matched to them by orthology.
Only part of this genome's gene assignments is listed here.
Class: Metabolism > Biosynthesis of other secondary metabolites

## Reactions
alpha-D-Sedoheptulopyranose 7-phosphate => 2-epi-5-epi-Valiolone. alpha-D-Sedoheptulopyranose 7-phosphate <=> 2-epi-5-epi-Valiolone + Orthophosphate (R10937, EC 4.2.3.152). Catalysed by 2-epi-5-epi-valiolone synthase: aroB_1 (MLAC_02190).
D-Glucose 1-phosphate => dTDP-glucose. dTTP + D-Glucose 1-phosphate <=> Diphosphate + dTDP-glucose (R02328, EC 2.7.7.24). Catalysed by glucose-1-phosphate thymidylyltransferase: rmlA (MLAC_38520).
dTDP-glucose => dTDP-4-oxo-6-deoxy-D-glucose. dTDP-glucose <=> dTDP-4-oxo-6-deoxy-D-glucose + H2O (R06513, EC 4.2.1.46). Catalysed by dTDP-glucose 4,6-dehydratase: rmlB (MLAC_34080).
